Pathway: FoxO signaling pathway - Buceros rhinoceros silvestris (rhinoceros hornbill)
KEGG pathway brhi04068
Organism: Buceros rhinoceros silvestris (rhinoceros hornbill) (Eukaryotes > Animals > Birds > other Telluraves)
Derived from the reference map by orthology, which does not show that the pathway is active here.
Class: Environmental Information Processing > Signal transduction

[Interactions and regulation (reference wiring, genes placed by orthology)]
- TGFB2/TGFB3 activates TGFBR1/TGFBR2/104489806 [TGFBR2].
- TGFBR1/TGFBR2/104489806 [TGFBR2] activates 104494348 [SMAD3].
- ADP activates STK11.
- STK11 activates PRKAA1 group (PRKAA1, PRKAB1, PRKAB2, 104490049 [PRKAA], 104498693 [PRKAG]) and FOXO1/FOXO3/FOXO4 by phosphorylation.
- PRKAA1 group activates FOXO1/FOXO3/FOXO4 by phosphorylation.
- AMP activates STK11.
- SMAD4 activates 104494348 [SMAD3].
- MAPK9/MAPK8/104495861 [JNK] activates FOXO1/FOXO3/FOXO4 by phosphorylation.
- STK4 activates FOXO1/FOXO3/FOXO4 by phosphorylation.
- NLK inhibits FOXO1/FOXO3/FOXO4 by phosphorylation.
- IGF1 activates IGF1R.
- IGF1R activates IRS1/104493854 [IRS2].
- IRS1/104493854 [IRS2] activates PIK3CA group (PIK3CA, PIK3CB, PIK3CD, PIK3R1, PIK3R3, 104499813 [PIK3R1_2_3]).
- PIK3CA group activates Phosphatidylinositol-3,4,5-trisphosphate.
- Phosphatidylinositol-3,4,5-trisphosphate activates PDPK1.
- PDPK1 activates CHUK/IKBKB, AKT1/104495793 [AKT] and SGK1/SGK2/104488599 [SGK3] by phosphorylation.
- SGK1/SGK2/104488599 [SGK3] inhibits FOXO1/FOXO3/FOXO4 by phosphorylation.
- AKT1/104495793 [AKT] activates CHUK/IKBKB by phosphorylation.
- AKT1/104495793 [AKT] inhibits FOXO1/FOXO3/FOXO4 by phosphorylation.
- CHUK/IKBKB inhibits FOXO1/FOXO3/FOXO4 by phosphorylation.
- CHUK/IKBKB inhibits PTEN.
- PTEN inhibits Phosphatidylinositol-3,4,5-trisphosphate by dephosphorylation.
- INS activates INSR.
- INSR activates IRS1/104493854 [IRS2].
- SETD7 inhibits FOXO1/FOXO3/FOXO4 by methylation.
- L-Glutamate activates GRM1.
- GRM1 binds HOMER2/104498782 [HOMER]/104499705 [HOMER].
- HOMER2/104498782 [HOMER]/104499705 [HOMER] indirectly activates PIK3CA group.
- IL6 indirectly activates STAT3.
- STAT3 activates FOXO1/FOXO3/FOXO4.
- IL10 indirectly activates STAT3.
- CSNK1E activates FOXO1/FOXO3/FOXO4 by phosphorylation.
- MAPK13 group (MAPK13, MAPK12, 104492731 [P38], 104500087 [P38]) activates FOXO1/FOXO3/FOXO4 by phosphorylation.
- USP7 inhibits FOXO1/FOXO3/FOXO4.
- FOXO1/FOXO3/FOXO4 induces expression of CCNB1/CCNB2, CCND1, CCNG2, 104491112 [CDKN1A], 104490779 [CDKN1B], RBL2, PLK1 group (PLK1, PLK2, PLK3, PLK4), GADD45G, FASLG, TNFSF10, BCL6, BNIP3, ATG12, GABARAPL2/104489678 [GABARAP], CAT, SOD2, ATM, PCK1, G6PC2/104499081 [G6PC], IL7R, 104496714 [KLF2], S1PR1/S1PR4, RAG1/RAG2 and FBXO25/FBXO32.
- EGF activates EGFR.
- EGFR activates GRB2.
- GRB2 activates SOS2/SOS1.
- SOS2/SOS1 activates HRAS/KRAS/104499025 [NRAS].
- HRAS/KRAS/104499025 [NRAS] activates BRAF/RAF1.
- BRAF/RAF1 activates MAP2K1/MAP2K2 by phosphorylation.
- MAP2K1/MAP2K2 activates MAPK1 by phosphorylation.
- MAPK1 inhibits FOXO1/FOXO3/FOXO4 by phosphorylation.

[Genes]
- TGFB2 (104499334): transforming growth factor beta-2 isoform X1 [K13376]
- TGFB3 (104493914): transforming growth factor beta-3 [K13377]
- TGFBR1 (104491201): TGF-beta receptor type-1 [K04674; EC 2.7.11.30]
- 104489806: TGF-beta receptor type-2-like [K04388; EC 2.7.11.30]
- TGFBR2 (104501798): TGF-beta receptor type-2 [K04388; EC 2.7.11.30]
- SMAD4 (104488808): mothers against decapentaplegic homolog 4 [K04501]
- 104494348: mothers against decapentaplegic homolog 3 [K23605]
- STK11 (104491427): serine/threonine-protein kinase STK11 [K07298; EC 2.7.11.1]
- 104490049: 5'-AMP-activated protein kinase catalytic subunit alpha-2 [K07198; EC 2.7.11.31]
- PRKAA1 (104500448): 5'-AMP-activated protein kinase catalytic subunit alpha-1 [K07198; EC 2.7.11.31]
- PRKAB1 (104492429): 5'-AMP-activated protein kinase subunit beta-1 isoform X1 [K07199]
- PRKAB2 (104497943): 5'-AMP-activated protein kinase subunit beta-2 isoform X1 [K07199]
- 104498693: 5'-AMP-activated protein kinase subunit gamma-3-like [K07200]
- NLK (104491326): serine/threonine-protein kinase NLK [K04468; EC 2.7.11.24]
- SKP2 (104489774): S-phase kinase-associated protein 2 [K03875]
- MDM2 (104493672): E3 ubiquitin-protein ligase Mdm2 isoform X1 [K06643; EC 2.3.2.27]
- SETD7 (104494161): histone-lysine N-methyltransferase SETD7 [K11431; EC 2.1.1.364]
- EP300 (104494067): histone acetyltransferase p300 [K04498; EC 2.3.1.48]
- SIRT1 (104494936): NAD-dependent protein deacetylase sirtuin-1 [K11411; EC 2.3.1.286]
- USP7 (104498772): ubiquitin carboxyl-terminal hydrolase 7 [K11838; EC 3.4.19.12]
- MAPK9 (104490313): mitogen-activated protein kinase 9 isoform X1 [K04440; EC 2.7.11.24]
- MAPK8 (104494032): mitogen-activated protein kinase 8 isoform X1 [K04440; EC 2.7.11.24]
- 104495861: mitogen-activated protein kinase 10 isoform X1 [K04440; EC 2.7.11.24]
- STK4 (104502329): serine/threonine-protein kinase 4 [K04411]
- IGF1 (104499498): insulin-like growth factor I [K05459]
- IGF1R (104492992): insulin-like growth factor 1 receptor [K05087; EC 2.7.10.1]
- INS (104488944): insulin [K04526]
- INSR (104497058): insulin receptor [K04527; EC 2.7.10.1]
- IRS1 (104487845): insulin receptor substrate 1 [K16172]
- 104493854: insulin receptor substrate 2-B-like [K07187]
- PIK3CA (104493463): phosphatidylinositol 4,5-bisphosphate 3-kinase catalytic subunit alpha isoform [K00922; EC 2.7.1.153]
- PIK3CB (104495091): phosphatidylinositol 4,5-bisphosphate 3-kinase catalytic subunit beta isoform [K00922; EC 2.7.1.153]
- PIK3CD (104495564): phosphatidylinositol 4,5-bisphosphate 3-kinase catalytic subunit delta isoform [K00922; EC 2.7.1.153]
- PIK3R1 (104495015): phosphatidylinositol 3-kinase regulatory subunit alpha isoform X1 [K02649]
- 104499813: LOW QUALITY PROTEIN: phosphatidylinositol 3-kinase regulatory subunit beta-like [K02649]
- PIK3R3 (104502170): phosphatidylinositol 3-kinase regulatory subunit gamma [K02649]
- PDPK1 (104489831): 3-phosphoinositide-dependent protein kinase 1 [K06276; EC 2.7.11.1]
- CHUK (104488253): inhibitor of nuclear factor kappa-B kinase subunit alpha [K04467; EC 2.7.11.10]
- IKBKB (104487936): inhibitor of nuclear factor kappa-B kinase subunit beta [K07209; EC 2.7.11.10]
- PTEN (104494386): phosphatidylinositol 3,4,5-trisphosphate 3-phosphatase and dual-specificity protein phosphatase PTEN [K01110; EC 3.1.3.16, 3.1.3.48, 3.1.3.67]
- 104495793: RAC-gamma serine/threonine-protein kinase [K04456; EC 2.7.11.1]
- AKT1 (104495857): RAC-alpha serine/threonine-protein kinase isoform X1 [K04456; EC 2.7.11.1]
- SGK1 (104500561): serine/threonine-protein kinase Sgk1 [K13302; EC 2.7.11.1]
- SGK2 (104494879): serine/threonine-protein kinase Sgk2 [K13303; EC 2.7.11.1]
- 104488599: serine/threonine-protein kinase Sgk3 [K13304; EC 2.7.11.1]
- FOXO1 (104491752): forkhead box protein O1 [K07201]
- FOXO3 (104496163): forkhead box protein O3 [K09408]
- FOXO4 (104492099): forkhead box protein O4 [K12358]
- GRM1 (104495331): metabotropic glutamate receptor 1 [K04603]
- HOMER2 (104490091): homer protein homolog 2 [K15010]
- 104498782: homer protein homolog 1-like [K15010]
- 104499705: homer protein homolog 1 [K15010]
- CSNK1E (104488929): casein kinase I isoform epsilon [K08960; EC 2.7.11.1]
- IL6 (104488697): interleukin-6 [K05405]
- IL10 (104496730): interleukin-10 [K05443]
- STAT3 (104496281): signal transducer and activator of transcription 3 [K04692]
- EGF (104499298): pro-epidermal growth factor [K04357]
- EGFR (104489782): epidermal growth factor receptor [K04361; EC 2.7.10.1]
- GRB2 (104496789): growth factor receptor-bound protein 2 [K04364]
- SOS2 (104498255): son of sevenless homolog 2 [K03099]
- SOS1 (104501934): son of sevenless homolog 1 [K03099]
- HRAS (104494437): GTPase HRas [K02833]
- KRAS (104497670): GTPase KRas isoform X1 [K07827]
- 104499025: GTPase NRas [K07828]
- BRAF (104500203): serine/threonine-protein kinase B-raf isoform X1 [K04365; EC 2.7.11.1]
- RAF1 (104494904): RAF proto-oncogene serine/threonine-protein kinase [K04366; EC 2.7.11.1]
- MAP2K1 (104490724): dual specificity mitogen-activated protein kinase kinase 1 [K04368; EC 2.7.12.2]
- MAP2K2 (104494663): LOW QUALITY PROTEIN: dual specificity mitogen-activated protein kinase kinase 2 [K04369; EC 2.7.12.2]
- MAPK1 (104490261): mitogen-activated protein kinase 1 [K04371; EC 2.7.11.24]
- MAPK13 (104489576): mitogen-activated protein kinase 13 [K04441; EC 2.7.11.24]
- MAPK12 (104491252): mitogen-activated protein kinase 12 [K04441; EC 2.7.11.24]
- 104492731: mitogen-activated protein kinase 11-like [K04441; EC 2.7.11.24]
- 104500087: mitogen-activated protein kinase 14 [K04441; EC 2.7.11.24]
- FOXG1 (104498335): LOW QUALITY PROTEIN: forkhead box protein G1 [K09385]
- CCNB1 (104496087): G2/mitotic-specific cyclin-B1 [K05868]
- CCNB2 (104488082): G2/mitotic-specific cyclin-B2 [K21770]
- CCND1 (104488602): G1/S-specific cyclin-D1 [K04503]
- CCNG2 (104494863): cyclin-G2 [K10146]
- 104491112: cyclin-dependent kinase inhibitor 1-like [K06625]
- 104490779: cyclin-dependent kinase inhibitor 1B-like [K06624]
- RBL2 (104495908): retinoblastoma-like protein 2 [K16332]
- PLK1 (104501985): serine/threonine-protein kinase PLK1 [K06631; EC 2.7.11.21]
- PLK2 (104488158): serine/threonine-protein kinase PLK2 [K08861; EC 2.7.11.21]
- PLK3 (104496182): serine/threonine-protein kinase PLK3 [K08862; EC 2.7.11.21]
- PLK4 (104490387): serine/threonine-protein kinase PLK4 [K08863; EC 2.7.11.21]
- GADD45G (104501895): growth arrest and DNA damage-inducible protein GADD45 gamma [K04402]
- FASLG (104491291): tumor necrosis factor ligand superfamily member 6 [K04389]
- TNFSF10 (104488403): LOW QUALITY PROTEIN: tumor necrosis factor ligand superfamily member 10 [K04721]
- BCL6 (104494442): B-cell lymphoma 6 protein [K15618]
- BNIP3 (104490558): BCL2/adenovirus E1B 19 kDa protein-interacting protein 3 [K15464]
- ATG12 (104493059): ubiquitin-like protein ATG12 [K08336]
- 104489678: gamma-aminobutyric acid receptor-associated protein-like 1 [K08341]
- GABARAPL2 (104500387): gamma-aminobutyric acid receptor-associated protein-like 2 [K08341]
- CAT (104492897): catalase [K03781; EC 1.11.1.6]
- SOD2 (104488521): superoxide dismutase [Mn], mitochondrial [K04564; EC 1.15.1.1]
- ATM (104501120): serine-protein kinase ATM [K04728; EC 2.7.11.1]
- PCK1 (104494515): phosphoenolpyruvate carboxykinase, cytosolic [GTP] isoform X1 [K01596; EC 4.1.1.32]
- 104499081: glucose-6-phosphatase-like [K01084; EC 3.1.3.9]
- G6PC2 (104499685): glucose-6-phosphatase 2 isoform X1 [K01084; EC 3.1.3.9]
- IL7R (104498744): interleukin-7 receptor subunit alpha [K05072]
- 104496714: LOW QUALITY PROTEIN: Krueppel-like factor 2 [K17845]
- S1PR1 (104488835): sphingosine 1-phosphate receptor 1 [K04288]
- S1PR4 (104495490): sphingosine 1-phosphate receptor 4 [K04293]
- RAG1 (104501385): V(D)J recombination-activating protein 1 [K10628; EC 2.3.2.27]
- RAG2 (104501384): V(D)J recombination-activating protein 2 [K10988]
- FBXO25 (104497717): F-box only protein 25 [K10305]
- FBXO32 (104501154): F-box only protein 32 [K10305]
